Menaquinone biosynthesis in Candidatus Peribacteria bacterium

Genome GCA_023038255.1 (Other_Bacteria); 2 of 12 orthologous groups present.

- MenH, 2-succinyl-6-hydroxy-2,4-cyclohexadiene-1-carboxylate synthase (COG0596; EC 4.2.99.20): K8942_03875 (UPA22173.1, 320 aa), K8942_04085 (UPA22209.1, 245 aa)
  5-enolpyruvoyl-6-hydroxy-2-succinyl-cyclohex-3-ene-1-carboxylate = (1R,6R)-6-hydroxy-2-succinyl-cyclohexa-2,4-diene-1-carboxylate + pyruvate
- Add, 6-amino-6-deoxyfutalosine deaminase (COG1816; EC 3.5.4.40): K8942_04940 (UPA22366.1, 339 aa)
  6-amino-6-deoxyfutalosine + H2O + H(+) = futalosine + NH4(+)
Not found in this genome: MenF (COG1169), MenD (COG1165), MenC (COG1441), MenE/FadK (COG0318), MenB (COG0447), FadM (COG0824), MenA (COG1575), MqnA (COG1427), MtnN (COG0775), MqnD (COG2107)
